# Cell wall organisation > cutin and suberin > export > wax lipid exporter (CER5)

Organism: Gossypium hirsutum
Source: MapMan bin assignment (PLAZA 5.0)

Genes assigned to this bin (3):
- Gohir.A05G069900
- Gohir.D05G072800
- Gohir.D09G109300

Identifier: 21.9.4.2
Parent bin: Cell wall organisation > cutin and suberin > export
